MapMan bin: Carbohydrate metabolism > ribose metabolism
Species: Brachypodium distachyon
Database: MapMan bin assignment (PLAZA 5.0)
Identifier: 3.8
Parent bin: Carbohydrate metabolism
Child terms with annotated genes: Carbohydrate metabolism > ribose metabolism > ribokinase (1)

Carbohydrate metabolism > ribose metabolism > ribokinase (1):
LOC100823162
